Proline degradation in Actinobaculum 313

Genome GCF_003073475.1 (Actinomycetota); 1 of 2 orthologous groups present.

- AdhE, Succinate-semialdehyde dehydrogenase (COG1012; EC 1.2.1.16): DDD63_RS02095 (WP_108716603.1, 497 aa), DDD63_RS02375 (WP_108715024.1, 575 aa)
Not found in this genome: PutA (COG0506)
